Coenzyme metabolism > chlorophyll metabolism > chlorophyll biosynthesis
Asparagus officinalis, MapMan bin assignment (PLAZA 5.0)

Identifier: 7.13.1
Parent bin: Coenzyme metabolism > chlorophyll metabolism
Child terms with annotated genes: Coenzyme metabolism > chlorophyll metabolism > chlorophyll biosynthesis > magnesium-chelatase complex (5); Coenzyme metabolism > chlorophyll metabolism > chlorophyll biosynthesis > Mg-protoporphyrin IX O-methyltransferase (CHLM) (1); Coenzyme metabolism > chlorophyll metabolism > chlorophyll biosynthesis > Mg-protoporphyrin IX monomethylester cyclase complex (2); Coenzyme metabolism > chlorophyll metabolism > chlorophyll biosynthesis > protochlorophyllide oxidoreductase (POR) activities (3); Coenzyme metabolism > chlorophyll metabolism > chlorophyll biosynthesis > chlorophyll synthase (CHLG) (2); Coenzyme metabolism > chlorophyll metabolism > chlorophyll biosynthesis > chlorophyllide a oxygenase (CAO) (1); Coenzyme metabolism > chlorophyll metabolism > chlorophyll biosynthesis > divinyl chlorophyllide-a 8-vinyl-reductase (DVR) (1); Coenzyme metabolism > chlorophyll metabolism > chlorophyll biosynthesis > de novo phytyl-diphosphate biosynthesis (1)

Coenzyme metabolism > chlorophyll metabolism > chlorophyll biosynthesis > magnesium-chelatase complex (5):
- evm.TU.AsparagusV1_Unassigned.414.V1.1
- evm.TU.AsparagusV1_09.471.V1.1
- evm.TU.AsparagusV1_01.426.V1.1
- evm.TU.AsparagusV1_Unassigned.415.V1.1
- evm.TU.AsparagusV1_05.81.V1.1

Coenzyme metabolism > chlorophyll metabolism > chlorophyll biosynthesis > Mg-protoporphyrin IX O-methyltransferase (CHLM) (1):
- evm.TU.AsparagusV1_01.1285.V1.1

Coenzyme metabolism > chlorophyll metabolism > chlorophyll biosynthesis > Mg-protoporphyrin IX monomethylester cyclase complex (2):
- evm.TU.AsparagusV1_02.1538.V1.1
- evm.TU.AsparagusV1_07.1703.V1.1

Coenzyme metabolism > chlorophyll metabolism > chlorophyll biosynthesis > protochlorophyllide oxidoreductase (POR) activities (3):
- evm.TU.AsparagusV1_04.3331.V1.1
- evm.TU.AsparagusV1_Unassigned.584.V1.1
- evm.TU.AsparagusV1_03.1348.V1.1

Coenzyme metabolism > chlorophyll metabolism > chlorophyll biosynthesis > chlorophyll synthase (CHLG) (2):
evm.TU.AsparagusV1_05.512.V1.1, evm.TU.AsparagusV1_07.650.V1.1

Coenzyme metabolism > chlorophyll metabolism > chlorophyll biosynthesis > chlorophyllide a oxygenase (CAO) (1):
- evm.TU.AsparagusV1_10.1822.V1.1

Coenzyme metabolism > chlorophyll metabolism > chlorophyll biosynthesis > divinyl chlorophyllide-a 8-vinyl-reductase (DVR) (1):
evm.TU.AsparagusV1_05.109.V1.1

Coenzyme metabolism > chlorophyll metabolism > chlorophyll biosynthesis > de novo phytyl-diphosphate biosynthesis (1):
- evm.TU.AsparagusV1_03.2099.V1.1
